Galactose metabolism in Rhodoblastus sphagnicola

Class: Carbohydrate metabolism. Proteins placed by automatic annotation (unreviewed entries).

Member: UDP-glucose 4-epimerase (EC 5.1.3.2). Genes: CCR94_06715 (A0A2S6NBX9)
  UDP-alpha-D-glucose = UDP-alpha-D-galactose [RHEA:22168]
